Organism: Monodon monoceros. Proteins placed by automatic annotation (unreviewed entries).

Sub-pathway: L-serine from 3-phospho-D-glycerate
Step 1 of 3: phosphoglycerate dehydrogenase (EC 1.1.1.95). Genes: PHGDH (A0A8C6AQS6)
  (2R)-3-phosphoglycerate + NAD(+) = 3-phosphooxypyruvate + NADH + H(+) [RHEA:12641]
Step 2 of 3: phosphoserine transaminase (EC 2.6.1.52). Genes: PSAT1 (A0A4U1EZR9)
  O-phospho-L-serine + 2-oxoglutarate = 3-phosphooxypyruvate + L-glutamate [RHEA:14329]
Step 3 of 3: phosphoserine phosphatase (EC 3.1.3.3). Genes: PSPH (A0A4U1ESU9)
  O-phospho-D-serine + H2O = D-serine + phosphate [RHEA:24873]
  O-phospho-L-serine + H2O = L-serine + phosphate [RHEA:21208]

Pathway: L-serine biosynthesis (amino-acid biosynthesis) in Monodon monoceros.
